L-phenylalanine degradation in Bradyrhizobium frederickii

Class: Amino-acid degradation. Proteins placed by automatic annotation (unreviewed entries).

Sub-pathway: acetoacetate and fumarate from L-phenylalanine
Step 4 of 6: homogentisate 1,2-dioxygenase (EC 1.13.11.5). Genes: hmgA (E4K66_36865, A0A4Y9KSL4)
  homogentisate + O2 = 4-maleylacetoacetate + H(+) [RHEA:15449]

Not placed at a step:
Other members. Genes: fahA (E4K66_36870, A0A4Y9KPM3)
